Lipid IV(A) biosynthesis in Aphanomyces euteiches

Class: Glycolipid biosynthesis. Proteins placed by automatic annotation (unreviewed entries).

Sub-pathway: lipid IV(A) from (3R)-3-hydroxytetradecanoyl-[acyl-carrier-protein] and UDP-N-acetyl-alpha-D-glucosamine
Step 2 of 6: UDP-3-O-acyl-N-acetylglucosamine deacetylase (EC 3.5.1.108). Genes: Ae201684_008581 (A0A6G0X4D5)
  a UDP-3-O-[(3R)-3-hydroxyacyl]-N-acetyl-alpha-D-glucosamine + H2O = a UDP-3-O-[(3R)-3-hydroxyacyl]-alpha-D-glucosamine + acetate [RHEA:67816]

Not placed at a step:
Other members. Genes: Ae201684_000086 (A0A6G0XYR3)
